Lipoprotein biosynthesis (signal peptide cleavage) in Agrobacterium albertimagni AOL15

Class: Protein modification. Proteins placed by automatic annotation (unreviewed entries).

Other members. Genes: lspA (QWE_04813, K2PHQ2)
